Carbohydrates and related molecules in Erythrobacter marinus KCTC 23554
Subsystem of EMBL GEMs Erythrobacter marinus KCTC 23554, a genome-scale metabolic model of Erythrobacter marinus KCTC 23554. It holds 4 reactions and 1 gene.
The model file names no subsystems; reactions are grouped by the subsystem or pathway that their identifiers have in BiGG, VMH, KEGG or MetaCyc, so a group may be only a fragment of its pathway.

1. Glyoxalate carboligase (GLXCBL), EC 4.1.1.47
   2 Glyoxylate + H+ => CO2 + 2 Hydroxy 3 oxopropanoate  (cytosol)

2. 2 hydroxy 3 oxopropionate reductase  NAD (HOXPRx), EC 1.1.1, 1.1.1.60
   (R)-Glycerate + Nicotinamide adenine dinucleotide <=> H+ + Nicotinamide adenine dinucleotide - reduced + 2 Hydroxy 3 oxopropanoate  (cytosol)
   Genes: WP_047092098.1

3. Inositol catabolic reactions  lumped (INSCR)
   ATP + 2-Inosose => ADP + Dihydroxyacetone phosphate + 2 H+ + Malonate semialdehyde  (cytosol)

4. Methyl cis aconitase (MCA)
   2-Methylcitrate <=> Methylisocitrate  (cytosol)